Organism: Andreesenella acetica. Proteins placed by automatic annotation (unreviewed entries).

Member: UDP-N-acetylglucosamine diphosphorylase (EC 2.7.7.23); glucosamine-1-phosphate N-acetyltransferase (EC 2.3.1.157). Genes: gluM (CACET_c01040, A0A0D8IA78)
  N-acetyl-alpha-D-glucosamine 1-phosphate + UTP + H(+) = UDP-N-acetyl-alpha-D-glucosamine + diphosphate [RHEA:13509]
  alpha-D-glucosamine 1-phosphate + acetyl-CoA = N-acetyl-alpha-D-glucosamine 1-phosphate + CoA + H(+) [RHEA:13725]

Pathway: LPS lipid A biosynthesis (bacterial outer membrane biogenesis) in Andreesenella acetica.
